Organism: Pectobacterium parmentieri. Proteins placed by automatic annotation (unreviewed entries).

Member: molybdopterin synthase (EC 2.8.1.12). Genes: W5S_2933 (A0A0H3I643)
  2 [molybdopterin-synthase sulfur-carrier protein]-C-terminal-Gly-aminoethanethioate + cyclic pyranopterin phosphate + H2O = molybdopterin + 2 [molybdopterin-synthase sulfur-carrier protein]-C-terminal Gly-Gly + 2 H(+) [RHEA:26333]
Member: molybdopterin adenylyltransferase (EC 2.7.7.75). Genes: W5S_4004 (A0A0H3IA72)
  molybdopterin + ATP + H(+) = adenylyl-molybdopterin + diphosphate [RHEA:31331]
Member: molybdopterin molybdotransferase (EC 2.10.1.1). Genes: W5S_2960 (A0A0H3IAX9)
  adenylyl-molybdopterin + molybdate = Mo-molybdopterin + AMP + H(+) [RHEA:35047]
Member: GTP 3',8-cyclase (EC 4.1.99.22). Genes: moaA (W5S_2937, A0A0H3I715)
  GTP + AH2 + S-adenosyl-L-methionine = (8S)-3',8-cyclo-7,8-dihydroguanosine 5'-triphosphate + 5'-deoxyadenosine + L-methionine + A + H(+) [RHEA:49576]
Member: cyclic pyranopterin monophosphate synthase (EC 4.6.1.17). Genes: moaC (W5S_2935, A0A0H3I4Q8)
  (8S)-3',8-cyclo-7,8-dihydroguanosine 5'-triphosphate = cyclic pyranopterin phosphate + diphosphate [RHEA:49580]
Other members. Genes: W5S_2936 (A0A0H3I830), W5S_2934 (A0A0H3IAV4)

Pathway: molybdopterin biosynthesis (cofactor biosynthesis) in Pectobacterium parmentieri.
